# Coenzyme metabolism > iron-sulfur cluster assembly machinery > plastidial SUF system > assembly phase > SUF-BCD scaffold complex > component SUF-B

Organism: Petunia axillaris
Source: MapMan bin assignment (PLAZA 5.0)

Genes assigned to this bin (2):
- Peaxi162Scf00079g01510
- Peaxi162Scf00853g00314

Identifier: 7.11.1.1.1.1
Parent bin: Coenzyme metabolism > iron-sulfur cluster assembly machinery > plastidial SUF system > assembly phase > SUF-BCD scaffold complex
